2-deoxy-D-ribose 1-phosphate degradation in Nocardia arthritidis

Class: Carbohydrate degradation. Proteins placed by automatic annotation (unreviewed entries).

Sub-pathway: D-glyceraldehyde 3-phosphate and acetaldehyde from 2-deoxy-alpha-D-ribose 1-phosphate
Step 2 of 2: deoxyribose-phosphate aldolase (EC 4.1.2.4). Genes: deoC (F5544_41515, A0A6G9YT92)
  2-deoxy-D-ribose 5-phosphate = D-glyceraldehyde 3-phosphate + acetaldehyde [RHEA:12821]
